tyrosine degradation I

Organism: Beta vulgaris
Source: Plant Reactome R-BVU-1119506

Inferred computationally, by protein orthology, from the curated rice pathway; names of forms and residue numbers follow that pathway's proteins.

Parent pathway: Amino acid catabolism

Steps, following the curated links (steps without a link are placed after those that make their inputs):

1. Tyrosine aminotransferase
Inputs: L-Tyr + 2OG
Outputs: L-Glu + HPP
Location: cytosol
Enzyme or catalyst: Homologues of aminotransferase / tyrosine transaminase, L-tyrosine:2-oxoglutarate transaminase activity (EC 2.6.1.5)
Where:
  L-Tyr = L-tyrosine zwitterion
  2OG = 2-oxoglutarate(2-)
  L-Glu = L-glutamate(1-)
  HPP = 3-(4-hydroxyphenyl)pyruvate
  Homologues of aminotransferase / tyrosine transaminase = any of LOC104893267, LOC104883286, LOC104891474, LOC104883287
Leads to: step 2

2. Conversion of HPP to HGTA
Inputs: HPP + O2
Outputs: CO2 + HGTA
Location: cytosol
Enzyme or catalyst: Homologues of 4-hydroxylphenyl pyruvate dehydrogenase/glyoxalase family protein, 4-hydroxyphenylpyruvate dioxygenase activity (EC 1.13.11.27)
Where:
  HGTA = homogentisate
  Homologues of 4-hydroxylphenyl pyruvate dehydrogenase/glyoxalase family protein = any of LOC104902719, LOC104902718
Leads to: step 3
Leads on, in another pathway, to: Conversion of HGTA to MPBQ (in Vitamin E biosynthesis)

3. Homogentisate 1,2-dioxygenase
Inputs: O2 + HGTA
Outputs: 4MAA
Location: cytosol
Enzyme or catalyst: LOC104891441, homogentisate 1,2-dioxygenase activity (EC 1.13.11.5)
Where:
  4MAA = 4-maleylacetoacetate

4. Fumarylacetoacetase
Inputs: H2O + 4FAA
Outputs: fumarate + ACA
Location: mitochondrion
Enzyme or catalyst: fumarylacetoacetase, fumarylacetoacetase activity (EC 3.7.1.2)
Where:
  4FAA = 4-fumarylacetoacetate(2-)
  fumarate = fumaric acid
  ACA = acetoacetic acid
  fumarylacetoacetase = any of Homologues of fumarylacetoacetase, LOC104906528, LOC104900901
  Homologues of fumarylacetoacetase = any of LOC104906528, LOC104908658

5. Tyrosine aminotransferase
Inputs: L-Tyr [plastid] + 2OG [plastid stroma]
Outputs: L-Glu [plastid stroma] + p-hydroxyphenylpyruvate [plastid]
Enzyme or catalyst: Homologues of transaminase / tyrosine transaminase [plastid], L-tyrosine:2-oxoglutarate transaminase activity (EC 2.6.1.5)
Where:
  p-hydroxyphenylpyruvate = 4-hydroxyphenylpyruvic acid
  Homologues of transaminase / tyrosine transaminase = any of LOC104890616, LOC104908254

Members (12): LOC104883286, LOC104883287, LOC104890616, LOC104891441, LOC104891474, LOC104893267, LOC104900901, LOC104902718, LOC104902719, LOC104906528, LOC104908254, LOC104908658